One subsystem of 16bestgem Pylaiella littoralis, a genome-scale metabolic model of Pylaiella littoralis: 3 reactions and 11 genes.

- H+ + pyruvate + D-glyceraldehyde 3-phosphate => 1-deoxy-D-xylulose 5-phosphate + CO2 in the cytosol. 1-Deoxy-D-xylulose-5-phosphate pyruvate-lyase (carboxylating), encoded by (P_littoralis_Contig642_35_1) or (P_littoralis_Contig303_74_1) or (P_littoralis_Contig10_191_1).
- dioxygen + pyridoxine 5'-phosphate => hydrogen peroxide + pyridoxal 5'-phosphate in the cytosol. Pyridoxine 5-phosphate:oxygen oxidoreductase (deaminating), encoded by (P_littoralis_Contig65_68_2) or (P_littoralis_Contig22_64_1) or (P_littoralis_Contig12_137_3) or (P_littoralis_Contig327_15_1) or (P_littoralis_Contig137_4_1) or (P_littoralis_Contig22_64_1 and P_littoralis_Contig65_68_2) or (P_littoralis_Contig976_9_2).
- 4-phosphooxy-L-threonine + 2-oxoglutarate <=> (3R)-3-hydroxy-2-oxo-4 phosphooxybutanoate + L-glutamate in the cytosol. 3-O-phospho-L-serine:2-oxoglutarate aminotransferase, encoded by (P_littoralis_Contig432_40_1) or (P_littoralis_Contig595_2_1).

Subsystem: pyridoxal 5'-phosphate biosynthesis I